Fatty acid activation in Geodermatophilus soli DSM 45843
Subsystem of EMBL GEMs Geodermatophilus soli DSM 45843, a genome-scale metabolic model of Geodermatophilus soli DSM 45843. It holds 4 reactions and 4 genes.
The model file names no subsystems; reactions are grouped by the subsystem or pathway that their identifiers have in BiGG, VMH, KEGG or MetaCyc, so a group may be only a fragment of its pathway.

1. Fatty acid  CoA ligase  hexadecanoate, EC 6.2.1.3
   ATP + CoA + Hexadecanoate (n-C16:0) => AMP + Palmitoyl-CoA (n-C16:0CoA) + Diphosphate  (cytosol)
   Genes: WP_091243993.1 or WP_091245853.1 or WP_091246234.1 or WP_091249331.1

2. Fatty acid  CoA ligase  hexadecenoate
   ATP + CoA + Hexadecenoate (n-C16:1) => AMP + Hexadecenoyl-CoA (n-C16:1CoA) + Diphosphate  (cytosol)
   Genes: WP_091243993.1 or WP_091246234.1 or WP_091249331.1

3. Fatty acid  CoA ligase  octadecanoate, EC 6.2.1.3
   ATP + CoA + Octadecanoate (n-C18:0) => AMP + Diphosphate + Stearoyl-CoA (n-C18:0CoA)  (cytosol)

4. Fatty acid  CoA ligase  octadecenoate
   ATP + CoA + Octadecenoate (n-C18:1) => AMP + Octadecenoyl-CoA (n-C18:1CoA) + Diphosphate  (cytosol)
   Genes: WP_091243993.1 or WP_091246234.1 or WP_091249331.1

Genes: WP_091243993.1, WP_091245853.1, WP_091246234.1, WP_091249331.1